Pathway: Glycerolipid metabolism - Vibrio pomeroyi YSX02
KEGG pathway vpx00561
Organism: Vibrio pomeroyi YSX02
Genes are placed on KEGG's reference pathway by orthology. The organism may not use every step.
Only part of this genome's gene assignments is listed here.
Class: Metabolism > Lipid metabolism

[Reactions]
  sn-Glycerol 3-phosphate => 1-Acyl-sn-glycerol 3-phosphate. sn-Glycerol 3-phosphate + Acyl-CoA <=> 1-Acyl-sn-glycerol 3-phosphate + CoA (R00851, EC 2.3.1.15). Catalysed by glycerol-3-phosphate O-acyltransferase: plsB (L0992_15340).
  Glycerol => sn-Glycerol 3-phosphate. ATP + Glycerol <=> ADP + sn-Glycerol 3-phosphate (R00847, EC 2.7.1.30). Catalysed by glycerol kinase: glpK (L0992_20240).
